# Efferocytosis - Ottowia testudinis
KEGG pathway otd04148
Organism: Ottowia testudinis (Prokaryotes > Bacteria > Betaproteobacteria > Ottowia)
The steps and any description are KEGG's general ones. This genome's genes are matched to them by orthology.
Class: Cellular Processes > Transport and catabolism

Genes:
- rocF (J1M35_00945): arginase [K01476; EC 3.5.3.1]
- petA (J1M35_04080): ubiquinol-cytochrome c reductase iron-sulfur subunit [K00411; EC 7.1.1.8]
